Organism: Sulfuriroseicoccus oceanibius. Proteins placed by automatic annotation (unreviewed entries).

Sub-pathway: ADP-L-glycero-beta-D-manno-heptose from D-glycero-beta-D-manno-heptose 7-phosphate
Step 4 of 4: ADP-glyceromanno-heptose 6-epimerase (EC 5.1.3.20). Genes: rfaD (G3M56_005215, A0A6B3LCG4)
  ADP-D-glycero-beta-D-manno-heptose = ADP-L-glycero-beta-D-manno-heptose [RHEA:17577]

Pathway: ADP-L-glycero-beta-D-manno-heptose biosynthesis (nucleotide-sugar biosynthesis) in Sulfuriroseicoccus oceanibius.
